A KEGG organism pathway
Organism: Streptomyces pluripotens (Prokaryotes > Bacteria > Actinomycetota > Streptomyces)
Derived from the reference map by orthology, which does not show that the pathway is active here.

Reactions
Anthranilate => Catechol. Anthranilate + Oxygen + NADH + H+ <=> Catechol + Ammonia + CO2 + NAD+ (R00823, EC 1.14.12.1). Catalysed by anthranilate 1,2-dioxygenase small subunit: LK06_026350.
Anthranilate => Catechol. Anthranilate + Oxygen + NADPH + H+ <=> Catechol + Ammonia + CO2 + NADP+ (R00825, EC 1.14.12.1). Catalysed by anthranilate 1,2-dioxygenase small subunit: LK06_026350.
Anthranilate => Anthraniloyl-CoA. ATP + Anthranilate + CoA <=> AMP + Diphosphate + Anthraniloyl-CoA (R00982, EC 6.2.1.32). Catalysed by 2-aminobenzoate-CoA ligase: LK06_026020.
Anthraniloyl-CoA => 2-Amino-5-oxocyclohex-1-enecarbonyl-CoA. Anthraniloyl-CoA + Oxygen + 2 NADH + 2 H+ <=> 2-Amino-5-oxocyclohex-1-enecarbonyl-CoA + H2O + 2 NAD+ (R03998, EC 1.14.13.40). Catalysed by anthraniloyl-CoA monooxygenase: LK06_026010.
Anthraniloyl-CoA => 2-Amino-5-oxocyclohex-1-enecarbonyl-CoA. Anthraniloyl-CoA + Oxygen + 2 NADPH + 2 H+ <=> 2-Amino-5-oxocyclohex-1-enecarbonyl-CoA + H2O + 2 NADP+ (R03999, EC 1.14.13.40). Catalysed by anthraniloyl-CoA monooxygenase: LK06_026010.
Benzoyl phosphate => Benzoate. Benzoyl phosphate + H2O <=> Benzoate + Orthophosphate (R01421, EC 3.6.1.7). Catalysed by acylphosphatase: LK06_024240.
4-Hydroxy-3-methoxy-benzaldehyde => Vanillate. 4-Hydroxy-3-methoxy-benzaldehyde + NAD+ + H2O <=> Vanillate + NADH + H+ (R05699, EC 1.2.1.67). Catalysed by vanillin dehydrogenase: LK06_028975.
Parathion => Paraoxon. Parathion + [Reduced NADPH---hemoprotein reductase] + Oxygen <=> Paraoxon + [Oxidized NADPH---hemoprotein reductase] + Sulfur + H2O (R05259, EC 1.14.14.1). Catalysed by cytochrome P450 / NADPH-cytochrome P450 reductase: LK06_001230.
Phenol => 4-Hydroxybenzoate. 4-Hydroxybenzoate <=> Phenol + CO2 (R01238, EC 4.1.1.61). Catalysed by flavin prenyltransferase: LK06_013030.
Crotonoyl-CoA => (S)-3-Hydroxybutanoyl-CoA. (S)-3-Hydroxybutanoyl-CoA <=> Crotonoyl-CoA + H2O (R03026, EC 4.2.1.17). Catalysed by enoyl-CoA hydratase: LK06_023620.
Benzamide => Benzoate. Benzamide + H2O <=> Benzoate + Ammonia (R05590, EC 3.5.1.4). Catalysed by amidase: LK06_021065, LK06_001505, LK06_001745.

The pathway described above: Aminobenzoate degradation - Streptomyces pluripotens
KEGG pathway splu00627
Class: Metabolism > Xenobiotics biodegradation and metabolism
